Organism: Oscillatoria nigro-viridis PCC 7112, genome GCF_000317475.1 (Cyanobacteriota); 9 of 16 orthologous groups of one pathway present.

- GltA, Citrate synthase (COG0372; EC 2.3.3.16): OSC7112_RS11265 (WP_015176021.1, 381 aa)
- AcnB, Aconitase B (COG1049; EC 4.2.1.3): OSC7112_RS22835 (WP_015178125.1, 871 aa)
- Icd, Isocitrate dehydrogenase (COG0538; EC 1.1.1.42): OSC7112_RS21815 (WP_015177937.1, 474 aa)
- LeuB, Isocitrate dehydrogenase (COG0473; EC 1.1.1.42): OSC7112_RS08240 (WP_015175471.1, 361 aa)
- SucD, Succinyl-CoA synthetase, alpha subunit (COG0074; EC 6.2.1.5): OSC7112_RS18285 (WP_015177289.1, 298 aa)
- SucC, Succinyl-CoA synthetase, beta subunit (COG0045; EC 6.2.1.5): OSC7112_RS18280 (WP_015177288.1, 409 aa)
- SdhA, Succinate dehydrogenase, flavoprotein subunit (COG1053; EC 1.3.5.1): OSC7112_RS03835 (WP_015174670.1, 575 aa)
- SdhB/FrdB, Succinate dehydrogenase, Fe-S protein subunit (COG0479; EC 1.3.5.1): OSC7112_RS16545 (WP_015176982.1, 338 aa)
- Mdh, Malate dehydrogenase (COG0039; EC 1.1.1.37): OSC7112_RS22810 (WP_015178121.1, 317 aa)
Not found in this genome: AcnA (COG1048), IcdM (COG2838), SucA (COG0567), TtdA (COG1951), FumA (COG1838), FumC (COG0114), AllD (COG2055)

Pathway or system: TCA cycle.
